Inositol phosphate metabolism in Bacillus sonorensis L12
Subsystem of AGORA2 Bacillus sonorensis L12, a genome-scale metabolic model of Bacillus sonorensis L12, version 2.01. It holds 10 reactions and 7 genes.

1. Myo-Inositol 1-Phosphatase (MI1PP), EC 3.1.3.25
   H2O + 1D-myo-inositol 1-phosphate(2-) -> myo-inositol + phosphate  (cytosol)
   Genes: g.31657.CDS.2014

2. inositol 2 dehydrogenase (INS2D), EC 1.1.1.18
   myo-inositol + NAD+ -> 2-Inosose + H+ + NADH  (cytosol)
   Genes: g.31657.CDS.1407

3. 2-Inosose dehydratase (2INSD), EC 4.2.1.44
   2-Inosose -> D-2,3-Diketo 4-deoxy-epi-inositol + H2O  (cytosol)
   Genes: g.31657.CDS.4421

4. D-2,3-Diketo 4-deoxy-epi-inositol dehydratase (DKDID), EC 3.7.1
   D-2,3-Diketo 4-deoxy-epi-inositol + H2O -> 2-deoxy-5-keto-D-gluconic acid + H+  (cytosol)
   Genes: g.31657.CDS.4327

5. 5-deoxy-glucuronate isomerase (EC 5.3.1.-) (5DGCLURI), EC 5.3.1.30
   5-Deoxy glucuronic acid <-> 2-deoxy-5-keto-D-gluconic acid  (cytosol)
   Genes: g.31657.CDS.4530

6. 2-Deoxy-5-Keto-D-gluconate kinase (D5KGK), EC 2.7.1.92
   ATP + 2-deoxy-5-keto-D-gluconic acid -> ADP + 6-phosphonato-5-dehydro-2-deoxy-D-gluconate(3-) + H+  (cytosol)
   Genes: g.31657.CDS.4588 and g.31657.CDS.4530

7. 2-Deoxy-5-keto-D-gluconate 6-phosphate aldolase (D5KGPA), EC 4.1.2.29
   6-phosphonato-5-dehydro-2-deoxy-D-gluconate(3-) -> Dihydroxyacetone phosphate + 3-oxopropanoate  (cytosol)
   Genes: g.31657.CDS.4596

8. D-2,3-Dikety 4-deoxy-epi-inisitol dehydratase (DKDID2), EC 3.7.1.22
   D-2,3-Diketo 4-deoxy-epi-inositol + H2O -> 5-Deoxy glucuronic acid + H+  (cytosol)
   Genes: g.31657.CDS.4327

9. Myo-Inositol 3-Phosphatase (MI3PP), EC 3.1.3.25
   H2O + 1D-myo-inositol 3-phosphate(2-) -> myo-inositol + phosphate  (cytosol)
   Genes: g.31657.CDS.2014

10. Myo-Inositol 4-Phosphatase (MI4PP), EC 3.1.3.25
   H2O + 1D-myo-inositol 4-phosphate(2-) -> myo-inositol + phosphate  (cytosol)
   Genes: g.31657.CDS.2014

Genes: g.31657.CDS.4421, g.31657.CDS.4530, g.31657.CDS.4588, g.31657.CDS.4596, g.31657.CDS.4327, g.31657.CDS.1407, g.31657.CDS.2014